Tryptophan metabolism - Sphingomonas cannabina
KEGG pathway scab00380
Organism: Sphingomonas cannabina (Prokaryotes > Bacteria > Alphaproteobacteria > Sphingomonas)
The steps and any description are KEGG's general ones. This genome's genes are matched to them by orthology.
Class: Metabolism > Amino acid metabolism

Reactions:
- L-Tryptophan => L-Formylkynurenine. L-Tryptophan + Oxygen <=> L-Formylkynurenine (R00678, EC 1.13.11.11). Catalysed by tryptophan 2,3-dioxygenase: LZK98_03855.
- 3-Hydroxy-L-kynurenine => 3-Hydroxyanthranilate. 3-Hydroxy-L-kynurenine + H2O <=> 3-Hydroxyanthranilate + L-Alanine (R02668, EC 3.7.1.3). Catalysed by kynureninase: kynU (LZK98_03860).
- 3-Hydroxyanthranilate => Cinnavalininate. 2 3-Hydroxyanthranilate + 4 Oxygen <=> Cinnavalininate + 2 Superoxide + 2 Hydrogen peroxide + 2 H+ (R02670, EC 1.11.1.21). Catalysed by catalase-peroxidase: katG (LZK98_02615).
- Indole-3-acetaldehyde => Indole-3-acetate. Indole-3-acetaldehyde + NAD+ + H2O <=> Indole-3-acetate + NADH + H+ (R02678, EC 1.2.1.3). Catalysed by aldehyde dehydrogenase (NAD+): LZK98_07900.
- (Indol-3-yl)acetamide => Indole-3-acetate. (Indol-3-yl)acetamide + H2O <=> Indole-3-acetate + Ammonia (R03096, EC 3.5.1.4). Catalysed by amidase: LZK98_12695.
- L-Formylkynurenine => Formylanthranilate. L-Formylkynurenine + H2O <=> Formylanthranilate + L-Alanine (R03936, EC 3.7.1.3). Catalysed by kynureninase: kynU.
- L-Kynurenine => Anthranilate. L-Kynurenine + H2O <=> Anthranilate + L-Alanine (R00987, EC 3.7.1.3). Catalysed by kynureninase: kynU.
- 3-Hydroxykynurenamine => 4,8-Dihydroxyquinoline. 3-Hydroxykynurenamine + Oxygen <=> 4,8-Dihydroxyquinoline + Ammonia + Hydrogen peroxide (R04907, EC 1.4.3.4). Catalysed by monoamine oxidase: LZK98_13620.
- 2-Oxoadipate => Glutaryl-CoA. 2-Oxoadipate + CoA + NAD+ <=> Glutaryl-CoA + CO2 + NADH + H+ (R01933, EC 1.2.1.-). Catalysed by dihydrolipoyl dehydrogenase: lpdA (LZK98_03060), lpdA (LZK98_18230); 2-oxoglutarate dehydrogenase E2 component (dihydrolipoamide succinyltransferase): odhB (LZK98_03055).
- Glutaryl-CoA => Crotonoyl-CoA. Glutaryl-CoA + Electron-transferring flavoprotein <=> Crotonoyl-CoA + Reduced electron-transferring flavoprotein + CO2 (R02488, EC 1.3.8.6). Catalysed by glutaryl-CoA dehydrogenase: LZK98_01550, LZK98_02810.
- Crotonoyl-CoA => (S)-3-Hydroxybutanoyl-CoA. (S)-3-Hydroxybutanoyl-CoA <=> Crotonoyl-CoA + H2O (R03026, EC 4.2.1.17). Catalysed by enoyl-CoA hydratase: LZK98_18360.
- Acetoacetyl-CoA => Acetyl-CoA. 2 Acetyl-CoA <=> CoA + Acetoacetyl-CoA (R00238, EC 2.3.1.9). Catalysed by acetyl-CoA C-acetyltransferase: LZK98_07085, LZK98_08035, LZK98_14560.
- 5-Hydroxykynurenamine => 4,6-Dihydroxyquinoline. 5-Hydroxykynurenamine + H2O + Oxygen <=> 4,6-Dihydroxyquinoline + Ammonia + Hydrogen peroxide + H2O (R04908, EC 1.4.3.4). Catalysed by monoamine oxidase: LZK98_13620.
- Serotonin => 5-Hydroxyindoleacetaldehyde. Serotonin + H2O + Oxygen <=> 5-Hydroxyindoleacetaldehyde + Ammonia + Hydrogen peroxide (R02908, EC 1.4.3.4). Catalysed by monoamine oxidase: LZK98_13620.
- 5-Hydroxyindoleacetaldehyde => 5-Hydroxyindoleacetate. 5-Hydroxyindoleacetaldehyde + NAD+ + H2O <=> 5-Hydroxyindoleacetate + H+ + NADH (R04903, EC 1.2.1.3). Catalysed by aldehyde dehydrogenase (NAD+): LZK98_07900.
- Tryptamine => Indole-3-acetaldehyde. Tryptamine + H2O + Oxygen <=> Indole-3-acetaldehyde + Ammonia + Hydrogen peroxide (R02173, EC 1.4.3.4). Catalysed by monoamine oxidase: LZK98_13620.
